Methane metabolism - Globicatella sanguinis
KEGG pathway gsg00680
Organism: Globicatella sanguinis (Prokaryotes > Bacteria > Bacilli > Globicatella)
Derived from the reference map by orthology, which does not show that the pathway is active here.
Only part of this genome's gene assignments is listed here.
Class: Metabolism > Energy metabolism

[Formaldehyde assimilation, ribulose monophosphate pathway (module M00345, partly present)]
1. D-Ribulose 5-phosphate + Formaldehyde => D-arabino-Hex-3-ulose 6-phosphate. Reaction R05338.
2. D-arabino-Hex-3-ulose 6-phosphate <=> D-Fructose 6-phosphate (R05339, EC 5.3.1.27). Catalysed by 6-phospho-3-hexuloisomerase: hxlB (CYJ72_007795).
3. D-Fructose 6-phosphate => D-Fructose 1,6-bisphosphate. ATP + D-Fructose 6-phosphate <=> ADP + D-Fructose 1,6-bisphosphate (R00756, EC 2.7.1.11). Catalysed by 6-phosphofructokinase 1: pfkA (CYJ72_001570).
4. D-Fructose 1,6-bisphosphate <=> D-Glyceraldehyde 3-phosphate. D-Fructose 1,6-bisphosphate <=> Glycerone phosphate + D-Glyceraldehyde 3-phosphate (R01068, EC 4.1.2.13). Catalysed by fructose-bisphosphate aldolase, class II: CYJ72_002655.

[Further reactions]
* Glycine => L-Serine. 5,10-Methylenetetrahydrofolate + Glycine + H2O <=> Tetrahydrofolate + L-Serine (R00945, EC 2.1.2.1). Catalysed by glycine hydroxymethyltransferase: glyA (CYJ72_003675).
* 2-Phospho-D-glycerate <=> Phosphoenolpyruvate. 2-Phospho-D-glycerate <=> Phosphoenolpyruvate + H2O (R00658, EC 4.2.1.11). Catalysed by enolase 1/2/3: eno (CYJ72_008200).
* Acetyl phosphate <=> Acetyl-CoA. Acetyl-CoA + Orthophosphate <=> CoA + Acetyl phosphate (R00230, EC 2.3.1.8). Catalysed by phosphate acetyltransferase: pta (CYJ72_004625).
* D-Fructose 1,6-bisphosphate => D-Fructose 6-phosphate. D-Fructose 1,6-bisphosphate + H2O <=> D-Fructose 6-phosphate + Orthophosphate (R00762, EC 3.1.3.11). Catalysed by fructose-1,6-bisphosphatase III: CYJ72_006200.
* 3-Phosphonooxypyruvate => O-Phospho-L-serine. O-Phospho-L-serine + 2-Oxoglutarate <=> 3-Phosphonooxypyruvate + L-Glutamate (R04173, EC 2.6.1.52). Catalysed by phosphoserine aminotransferase: serC (CYJ72_004215).
* L-Serine => 5,10-Methylenetetrahydromethanopterin. L-Serine + 5,6,7,8-Tetrahydromethanopterin <=> 5,10-Methylenetetrahydromethanopterin + Glycine + H2O (R09099, EC 2.1.2.1). Catalysed by glycine hydroxymethyltransferase: glyA.
* 2-Phospho-D-glycerate <=> 3-Phospho-D-glycerate (R01518, EC 5.4.2.12). Catalysed by 2,3-bisphosphoglycerate-independent phosphoglycerate mutase: gpmI (CYJ72_008195); 2,3-bisphosphoglycerate-independent phosphoglycerate mutase: apgM (CYJ72_003380).
